Circadian rhythm - plant - Monoraphidium neglectum
KEGG pathway mng04712
Organism: Monoraphidium neglectum (Eukaryotes > Plants > Green algae > Chlorophyceae)
Genes are placed on KEGG's reference pathway by orthology. The organism may not use every step.
Class: Organismal Systems > Environmental adaptation

The circadian system is an endogenous rhythm with the period of about 24 hours to provide temporal organization of biological activity. In Arabidopsis the circadian oscillator at the core of this system is composed of the interlocked feedback loop formed by the major transcriptional factors CCA1 (circadian clock associated), LHY (late elongated hypocotyl) and TOC1 (timing of cab), a pseudo response regulator (PRR). The morning-expressed CCA1/LHY Myb transcription factors suppress TOC1 expression by binding to its promoter. Moreover, CCA1/LHY activates the expression of PRR7/9 in the morning and then PRR7/9 repress the transcription of CCA1/LHY during the rest of the day. By contrast, the evening-expressed TOC1 activates the expression of CCA1/LHY.

Interactions and regulation (reference wiring, genes placed by orthology)
MNEG_6484 [CRY1] inhibits MNEG_4455 [RFWD2].

Genes
MNEG_3515: Casein kinase II subunit beta [K03115]
MNEG_6484: Cryptochrome-1 [K12118]
MNEG_4455: E3 ubiquitin-protein ligase RFWD2 [K10143; EC 2.3.2.27]
